Organism: Oryza brachyantha
Source: MapMan bin assignment (PLAZA 5.0)

Genes assigned to this bin (2):
- OB01G35700
- OB10G15250

MapMan bin: Protein biosynthesis > ribosome biogenesis > large ribosomal subunit (LSU) > LSU proteome > component RPL37a
Identifier: 17.1.2.1.40
Parent bin: Protein biosynthesis > ribosome biogenesis > large ribosomal subunit (LSU) > LSU proteome
